# evm.TU.supercontig_286.12 targets

Organism: Carica papaya
Source: PlantRegMap
Method: promoter scan with the factor's binding motif, no further support

Genes with the motif in their promoter (240):
evm.TU.contig_30763, evm.TU.contig_32339, evm.TU.contig_33086, evm.TU.contig_34455, evm.TU.contig_34989, evm.TU.contig_35370, evm.TU.contig_35461, evm.TU.contig_36927, evm.TU.contig_38931, evm.TU.contig_39085, evm.TU.contig_39404, evm.TU.contig_41437, evm.TU.contig_43902, evm.TU.contig_45218, evm.TU.supercontig_0.93, evm.TU.supercontig_1.120, evm.TU.supercontig_1.189, evm.TU.supercontig_1.198, evm.TU.supercontig_1.24, evm.TU.supercontig_1.244, evm.TU.supercontig_1.380, evm.TU.supercontig_10.252, evm.TU.supercontig_10.255, evm.TU.supercontig_101.30, evm.TU.supercontig_101.49,
evm.TU.supercontig_104.62, evm.TU.supercontig_106.113, evm.TU.supercontig_106.61, evm.TU.supercontig_106.81, evm.TU.supercontig_106.82, evm.TU.supercontig_107.1, evm.TU.supercontig_107.2, evm.TU.supercontig_107.52, evm.TU.supercontig_107.53, evm.TU.supercontig_108.26, evm.TU.supercontig_108.77, evm.TU.supercontig_108.78, evm.TU.supercontig_11.86, evm.TU.supercontig_110.23, evm.TU.supercontig_1110.1, evm.TU.supercontig_112.53, evm.TU.supercontig_112.96, evm.TU.supercontig_113.19, evm.TU.supercontig_114.23, evm.TU.supercontig_117.58, evm.TU.supercontig_118.16, evm.TU.supercontig_118.21, evm.TU.supercontig_119.4, evm.TU.supercontig_12.16, evm.TU.supercontig_12.177,
evm.TU.supercontig_12.198, evm.TU.supercontig_12.45, evm.TU.supercontig_12.94, evm.TU.supercontig_123.15, evm.TU.supercontig_123.17, evm.TU.supercontig_125.46, evm.TU.supercontig_126.15, evm.TU.supercontig_126.49, evm.TU.supercontig_129.6, evm.TU.supercontig_13.158, evm.TU.supercontig_13.237, evm.TU.supercontig_130.30, evm.TU.supercontig_131.36, evm.TU.supercontig_131.62, evm.TU.supercontig_132.14, evm.TU.supercontig_136.52, evm.TU.supercontig_139.4, evm.TU.supercontig_139.58, evm.TU.supercontig_139.63, evm.TU.supercontig_141.3, evm.TU.supercontig_141.5, evm.TU.supercontig_142.50, evm.TU.supercontig_142.53, evm.TU.supercontig_146.68, evm.TU.supercontig_15.126,
evm.TU.supercontig_15.86, evm.TU.supercontig_152.2, evm.TU.supercontig_17.164, evm.TU.supercontig_17.65, evm.TU.supercontig_178.11, evm.TU.supercontig_178.12, evm.TU.supercontig_178.20, evm.TU.supercontig_18.130, evm.TU.supercontig_18.254, evm.TU.supercontig_18.26, evm.TU.supercontig_18.36, evm.TU.supercontig_18.53, evm.TU.supercontig_1802.2, evm.TU.supercontig_185.10, evm.TU.supercontig_19.106, evm.TU.supercontig_19.109, evm.TU.supercontig_19.119, evm.TU.supercontig_19.121, evm.TU.supercontig_19.52, evm.TU.supercontig_19.87, evm.TU.supercontig_1954.1, evm.TU.supercontig_2.309, evm.TU.supercontig_2.65, evm.TU.supercontig_20.137, evm.TU.supercontig_20.217,
evm.TU.supercontig_20.225, evm.TU.supercontig_20.9, evm.TU.supercontig_201.8, evm.TU.supercontig_209.30, evm.TU.supercontig_21.172, evm.TU.supercontig_21.65, evm.TU.supercontig_222.18, evm.TU.supercontig_2226.1, evm.TU.supercontig_228.25, evm.TU.supercontig_234.10, evm.TU.supercontig_24.75, evm.TU.supercontig_248.3, evm.TU.supercontig_250.9, evm.TU.supercontig_263.23, evm.TU.supercontig_269.2, evm.TU.supercontig_27.190, evm.TU.supercontig_27.198, evm.TU.supercontig_27.2, evm.TU.supercontig_2713.1, evm.TU.supercontig_2754.1, evm.TU.supercontig_277.10, evm.TU.supercontig_28.81, evm.TU.supercontig_2817.1, evm.TU.supercontig_282.2, evm.TU.supercontig_2829.2,
evm.TU.supercontig_3.156, evm.TU.supercontig_3.167, evm.TU.supercontig_3.170, evm.TU.supercontig_3.254, evm.TU.supercontig_3.304, evm.TU.supercontig_3.366, evm.TU.supercontig_3.42, evm.TU.supercontig_3.43, evm.TU.supercontig_3.467, evm.TU.supercontig_3.514, evm.TU.supercontig_30.16, evm.TU.supercontig_300.4, evm.TU.supercontig_3016.1, evm.TU.supercontig_3060.1, evm.TU.supercontig_31.102, evm.TU.supercontig_33.164, evm.TU.supercontig_33.97, evm.TU.supercontig_34.137, evm.TU.supercontig_34.211, evm.TU.supercontig_34.98, evm.TU.supercontig_36.190, evm.TU.supercontig_37.114, evm.TU.supercontig_37.33, evm.TU.supercontig_38.19, evm.TU.supercontig_38.52,
evm.TU.supercontig_4.126, evm.TU.supercontig_40.45, evm.TU.supercontig_41.55, evm.TU.supercontig_42.100, evm.TU.supercontig_42.99, evm.TU.supercontig_43.86, evm.TU.supercontig_437.3, evm.TU.supercontig_44.111, evm.TU.supercontig_44.45, evm.TU.supercontig_44.46, evm.TU.supercontig_44.52, evm.TU.supercontig_45.7, evm.TU.supercontig_46.5, evm.TU.supercontig_46.74, evm.TU.supercontig_46.95, evm.TU.supercontig_47.77, evm.TU.supercontig_48.131, evm.TU.supercontig_48.213, evm.TU.supercontig_5.88, evm.TU.supercontig_50.41, evm.TU.supercontig_51.99, evm.TU.supercontig_52.128, evm.TU.supercontig_52.64, evm.TU.supercontig_53.2, evm.TU.supercontig_54.7,
evm.TU.supercontig_547.1, evm.TU.supercontig_55.145, evm.TU.supercontig_567.1, evm.TU.supercontig_58.21, evm.TU.supercontig_59.12, evm.TU.supercontig_6.170, evm.TU.supercontig_6.358, evm.TU.supercontig_6.385, evm.TU.supercontig_60.92, evm.TU.supercontig_63.4, evm.TU.supercontig_64.122, evm.TU.supercontig_64.158, evm.TU.supercontig_64.2, evm.TU.supercontig_64.39, evm.TU.supercontig_65.107, evm.TU.supercontig_65.13, evm.TU.supercontig_66.25, evm.TU.supercontig_7.145, evm.TU.supercontig_7.173, evm.TU.supercontig_7.18, evm.TU.supercontig_7.230, evm.TU.supercontig_71.32, evm.TU.supercontig_71.33, evm.TU.supercontig_73.33, evm.TU.supercontig_736.1,
evm.TU.supercontig_736.3, evm.TU.supercontig_75.62, evm.TU.supercontig_75.76, evm.TU.supercontig_77.75, evm.TU.supercontig_8.133, evm.TU.supercontig_8.134, evm.TU.supercontig_8.177, evm.TU.supercontig_8.28, evm.TU.supercontig_8.29, evm.TU.supercontig_8.73, evm.TU.supercontig_81.148, evm.TU.supercontig_81.149, evm.TU.supercontig_82.3, evm.TU.supercontig_84.53, evm.TU.supercontig_84.93, evm.TU.supercontig_85.86, evm.TU.supercontig_86.4, evm.TU.supercontig_86.56, evm.TU.supercontig_87.111, evm.TU.supercontig_87.46, evm.TU.supercontig_89.32, evm.TU.supercontig_898.4, evm.TU.supercontig_9.13, evm.TU.supercontig_9.175, evm.TU.supercontig_9.206,
evm.TU.supercontig_9.3, evm.TU.supercontig_9.334, evm.TU.supercontig_90.42, evm.TU.supercontig_91.61, evm.TU.supercontig_92.61, evm.TU.supercontig_95.12, evm.TU.supercontig_95.40, evm.TU.supercontig_96.33, evm.TU.supercontig_96.35, evm.TU.supercontig_97.88, evm.TU.supercontig_98.26, evm.TU.supercontig_99.62, gevm.TU.contig_33096.2, gevm.TU.contig_33360.2, gevm.TU.contig_36130.1
